A KEGG organism pathway
Organism: Eremothecium cymbalariae (Eukaryotes > Fungi > Ascomycetes > Saccharomycetes)
Genes are placed on KEGG's reference pathway by orthology. The organism may not use every step.

[Reaction sequence 1]
Step 1: Acetyl-CoA + Oxaloacetate <=> Citrate. Citrate + CoA <=> Acetyl-CoA + H2O + Oxaloacetate (R00351, EC 2.3.3.1). Catalysed by citrate synthase: Ecym_1280.
Step 2: Citrate <=> Isocitrate. Citrate <=> cis-Aconitate + H2O (R01325, EC 4.2.1.3). Catalysed by aconitate hydratase: Ecym_8368. Then: Isocitrate <=> cis-Aconitate + H2O (R01900, EC 4.2.1.3). Catalysed by aconitate hydratase: Ecym_8368. Alternatively: Citrate <=> Isocitrate (R01324, EC 4.2.1.3). Catalysed by aconitate hydratase: Ecym_8368.
Step 3: Isocitrate => 2-Oxoglutarate. Isocitrate + NADP+ <=> Oxalosuccinate + NADPH + H+ (R01899, EC 1.1.1.42). Catalysed by isocitrate dehydrogenase: Ecym_3265, Ecym_1306. Then: Oxalosuccinate <=> 2-Oxoglutarate + CO2 (R00268, EC 1.1.1.42). Catalysed by isocitrate dehydrogenase: Ecym_3265, Ecym_1306. Alternatively: Isocitrate + NADP+ <=> 2-Oxoglutarate + CO2 + NADPH + H+ (R00267, EC 1.1.1.42). Catalysed by isocitrate dehydrogenase: Ecym_3265, Ecym_1306. Alternatively: Isocitrate + NAD+ <=> 2-Oxoglutarate + CO2 + NADH + H+ (R00709, EC 1.1.1.41). Catalysed by isocitrate dehydrogenase (NAD+): Ecym_2313, Ecym_3316.
Step 4: 2-Oxoglutarate + Enzyme N6-(lipoyl)lysine => [Dihydrolipoyllysine-residue succinyltransferase] S-succinyldihydrolipoyllysine. 2-Oxoglutarate + Thiamin diphosphate <=> 3-Carboxy-1-hydroxypropyl-ThPP + CO2 (R00621, EC 1.2.4.2). Catalysed by 2-oxoglutarate dehydrogenase E1 component: Ecym_5401. Then: 3-Carboxy-1-hydroxypropyl-ThPP + Enzyme N6-(lipoyl)lysine <=> [Dihydrolipoyllysine-residue succinyltransferase] S-succinyldihydrolipoyllysine + Thiamin diphosphate (R03316, EC 1.2.4.2). Catalysed by 2-oxoglutarate dehydrogenase E1 component: Ecym_5401. Alternatively: 2-Oxoglutarate + Enzyme N6-(lipoyl)lysine <=> [Dihydrolipoyllysine-residue succinyltransferase] S-succinyldihydrolipoyllysine + CO2 (R01700, EC 1.2.4.2). Catalysed by 2-oxoglutarate dehydrogenase E1 component: Ecym_5401.
Step 5: [Dihydrolipoyllysine-residue succinyltransferase] S-succinyldihydrolipoyllysine <=> Succinyl-CoA + Enzyme N6-(dihydrolipoyl)lysine. Succinyl-CoA + Enzyme N6-(dihydrolipoyl)lysine <=> CoA + [Dihydrolipoyllysine-residue succinyltransferase] S-succinyldihydrolipoyllysine (R02570, EC 2.3.1.61). Catalysed by 2-oxoglutarate dehydrogenase E2 component (dihydrolipoamide succinyltransferase): Ecym_4259.
Step 6: Enzyme N6-(dihydrolipoyl)lysine <=> Enzyme N6-(lipoyl)lysine. Enzyme N6-(dihydrolipoyl)lysine + NAD+ <=> Enzyme N6-(lipoyl)lysine + NADH + H+ (R07618, EC 1.8.1.4). Catalysed by dihydrolipoyl dehydrogenase: Ecym_1455.
Step 7: Succinyl-CoA <=> Succinate. GTP + Succinate + CoA <=> GDP + Orthophosphate + Succinyl-CoA (R00432, EC 6.2.1.4). Catalysed by succinyl-CoA synthetase alpha subunit: Ecym_4557; succinyl-CoA synthetase beta subunit: Ecym_5568. Alternatively: ITP + Succinate + CoA <=> IDP + Orthophosphate + Succinyl-CoA (R00727, EC 6.2.1.4). Catalysed by succinyl-CoA synthetase alpha subunit: Ecym_4557; succinyl-CoA synthetase beta subunit: Ecym_5568.
Step 8: Succinate <=> Fumarate. Quinone + Succinate <=> Hydroquinone + Fumarate (R02164, EC 1.3.5.1). Catalysed by succinate dehydrogenase (ubiquinone) flavoprotein subunit: Ecym_8248; succinate dehydrogenase (ubiquinone) iron-sulfur subunit: Ecym_8411; succinate dehydrogenase (ubiquinone) cytochrome b560 subunit: Ecym_6091; succinate dehydrogenase (ubiquinone) membrane anchor subunit: Ecym_4190.
Step 9: Fumarate <=> (S)-Malate. (S)-Malate <=> Fumarate + H2O (R01082, EC 4.2.1.2). Catalysed by fumarate hydratase, class II: Ecym_3016.
Step 10: (S)-Malate <=> Oxaloacetate. (S)-Malate + NAD+ <=> Oxaloacetate + NADH + H+ (R00342, EC 1.1.1.37). Catalysed by malate dehydrogenase: Ecym_2046, Ecym_3407.

[Reaction sequence 2]
Step 1: Pyruvate + Thiamin diphosphate => 2-(alpha-Hydroxyethyl)thiamine diphosphate. Pyruvate + Thiamin diphosphate <=> 2-(alpha-Hydroxyethyl)thiamine diphosphate + CO2 (R00014, EC 1.2.4.1). Catalysed by pyruvate dehydrogenase E1 component subunit alpha: Ecym_3509; pyruvate dehydrogenase E1 component subunit beta: Ecym_3066.
Step 2: 2-(alpha-Hydroxyethyl)thiamine diphosphate + Enzyme N6-(lipoyl)lysine <=> [Dihydrolipoyllysine-residue acetyltransferase] S-acetyldihydrolipoyllysine + Thiamin diphosphate (R03270, EC 1.2.4.1). Catalysed by pyruvate dehydrogenase E1 component subunit alpha: Ecym_3509; pyruvate dehydrogenase E1 component subunit beta: Ecym_3066.
Step 3: [Dihydrolipoyllysine-residue acetyltransferase] S-acetyldihydrolipoyllysine <=> Acetyl-CoA + Enzyme N6-(dihydrolipoyl)lysine. Acetyl-CoA + Enzyme N6-(dihydrolipoyl)lysine <=> CoA + [Dihydrolipoyllysine-residue acetyltransferase] S-acetyldihydrolipoyllysine (R02569, EC 2.3.1.12). Catalysed by pyruvate dehydrogenase E2 component (dihydrolipoyllysine-residue acetyltransferase): Ecym_5391.
* Alternative to steps 1-3: Pyruvate => Acetyl-CoA. Pyruvate + CoA + NAD+ <=> Acetyl-CoA + CO2 + NADH + H+ (R00209, EC 1.2.1.104). Catalysed by pyruvate dehydrogenase E1 component subunit alpha: Ecym_3509; pyruvate dehydrogenase E1 component subunit beta: Ecym_3066; dihydrolipoyl dehydrogenase: Ecym_1455; pyruvate dehydrogenase E2 component (dihydrolipoyllysine-residue acetyltransferase): Ecym_5391.
Step 4: Enzyme N6-(dihydrolipoyl)lysine <=> Enzyme N6-(lipoyl)lysine. Reaction R07618 (Ecym_1455), as in step 6 of reaction sequence 1.

[Further reactions]
* Oxaloacetate => Phosphoenolpyruvate. ATP + Oxaloacetate <=> ADP + Phosphoenolpyruvate + CO2 (R00341, EC 4.1.1.49). Catalysed by phosphoenolpyruvate carboxykinase (ATP): Ecym_4013.
* Pyruvate => Oxaloacetate. ATP + Pyruvate + HCO3- <=> ADP + Orthophosphate + Oxaloacetate (R00344, EC 6.4.1.1). Catalysed by pyruvate carboxylase: Ecym_3071.

[Compounds on the reference map, across all species]
Pyruvate; Acetyl-CoA; 2-Oxoglutarate; Oxaloacetate; Succinate; Thiamin diphosphate; Phosphoenolpyruvate; Succinyl-CoA; Fumarate; (S)-Malate; Citrate; Isocitrate; cis-Aconitate; 2-(alpha-Hydroxyethyl)thiamine diphosphate; Oxalosuccinate; 3-Carboxy-1-hydroxypropyl-ThPP; Enzyme N6-(lipoyl)lysine; Enzyme N6-(dihydrolipoyl)lysine; [Dihydrolipoyllysine-residue succinyltransferase] S-succinyldihydrolipoyllysine; [Dihydrolipoyllysine-residue acetyltransferase] S-acetyldihydrolipoyllysine

The pathway described above: Citrate cycle (TCA cycle) - Eremothecium cymbalariae
KEGG pathway erc00020
Class: Metabolism > Carbohydrate metabolism

The citrate cycle (TCA cycle, Krebs cycle) is an important aerobic pathway for the final steps of the oxidation of carbohydrates and fatty acids. The cycle starts with acetyl-CoA, the activated form of acetate, derived from glycolysis and pyruvate oxidation for carbohydrates and from beta oxidation of fatty acids. The two-carbon acetyl group in acetyl-CoA is transferred to the four-carbon compound of oxaloacetate to form the six-carbon compound of citrate. In a series of reactions two carbons in citrate are oxidized to CO2 and the reaction pathway supplies NADH for use in the oxidative phosphorylation and other metabolic processes. The pathway also supplies important precursor metabolites including 2-oxoglutarate. At the end of the cycle the remaining four-carbon part is transformed back to oxaloacetate. According to the genome sequence data, many organisms seem to lack genes for the full cycle, but contain genes for specific segments.

[Modules complete in this genome]
* Citrate cycle, first carbon oxidation, oxaloacetate => 2-oxoglutarate (M00010)
* Citrate cycle, second carbon oxidation, 2-oxoglutarate => oxaloacetate (M00011)
* Gluconeogenesis, oxaloacetate => fructose-6P (M00003)
* Citrate cycle (TCA cycle, Krebs cycle) (M00009)
* Pyruvate oxidation, pyruvate => acetyl-CoA (M00307)

[Related pathways]
* Glycolysis / Gluconeogenesis; Ascorbate and aldarate metabolism; Fatty acid biosynthesis; Fatty acid elongation; Fatty acid degradation; Oxidative phosphorylation; Arginine biosynthesis; Alanine, aspartate and glutamate metabolism; Valine, leucine and isoleucine degradation; Tyrosine metabolism; Glyoxylate and dicarboxylate metabolism
